Glycerophospholipid metabolism in Lachnospiraceae nov ERR1022289 (part 1 of 2)
Subsystem of AGORA2 Lachnospiraceae nov ERR1022289, a genome-scale metabolic model of Lachnospiraceae nov ERR1022289, version 2.01. It holds 169 reactions and 23 genes.
Reactions are grouped by the subsystem they have in other AGORA2 strains.

1. anteisoheptadecanoyl-UDP-glucosyltransferase (monoglucosyl) (AIHDUDPMG)
   1,2-Dianteisoheptadecanoyl-sn-glycerol + UDPglucose <-> H+ + Monoglucosyl-1,2 dianteisoheptadecanoylglycerol + UDP  (cytoplasm)
   Genes: ERR1022289.contigs.RAST.CDS.3876

2. anteisoheptadecanoyl-UDP-glucosyltransferase (diglucosyl) (AIHDUPDG)
   Monoglucosyl-1,2 dianteisoheptadecanoylglycerol + UDPglucose <-> Diglucosyl-1,2 dianteisoheptadecanoylglycerol + H+ + UDP  (cytoplasm)
   Genes: ERR1022289.contigs.RAST.CDS.3876

3. 14-methyl-hexa-decanoyl-ACP[acyl-carrier-protein] transferase (AIHPDCOATA), EC 2.3.1.180
   14-methyl-hexa-decanoyl-ACP + CoA <-> acyl carrier protein + fa12coa,Anteiso-C17:0 CoA Anteisoheptadecanoyl-CoA  (cytoplasm)
   Genes: ERR1022289.contigs.RAST.CDS.316

4. 2-methylbutanoyl-CoA[acyl-carrier-protein] transferase (2MBCOATA), EC 2.3.1.180
   2-methylbutanoyl-CoA(4-) + acyl carrier protein <-> 2-methylbutanoyl-ACP,2-methylbutyryl-ACP + CoA  (cytoplasm)
   Genes: ERR1022289.contigs.RAST.CDS.316

5. 12-methyl-tetra-decanoyl-ACP[acyl-carrier-protein] transferase (AIPDCOATA), EC 2.3.1.180
   12-methyl-tetra-decanoyl-ACP + CoA <-> acyl carrier protein + fa4coa,Anteiso-C15:0 CoA Anteisopentadecanoyl-CoA  (cytoplasm)
   Genes: ERR1022289.contigs.RAST.CDS.316

6. 2-methylpropionyl-CoA[acyl-carrier-protein] transferase (IBCOATA), EC 2.3.1.180
   acyl carrier protein + isobutyryl-CoA(4-) <-> 2-methylpropionyl-ACP,isobutyryl-ACP + CoA  (cytoplasm)
   Genes: ERR1022289.contigs.RAST.CDS.316

7. 14-methyl-pentadecanoyl-ACP[acyl-carrier-protein] transferase (IHDCOATA), EC 2.3.1.180
   14-methyl-pentadecanoyl-ACP + CoA <-> acyl carrier protein + fa6coa,Iso-C16:0 CoA Isohexadecanoyl-CoA  (cytoplasm)
   Genes: ERR1022289.contigs.RAST.CDS.316

8. 15-methyl-hexa-decanoyl-ACP[acyl-carrier-protein] transferase (IHPDCOATA), EC 2.3.1.180
   15-methyl-hexa-decanoyl-ACP + CoA <-> acyl carrier protein + fa11coa, Iso-C17:0 CoA Isoheptadecanoyl-CoA  (cytoplasm)
   Genes: ERR1022289.contigs.RAST.CDS.316

9. 13-methyl-tetra-decanoyl-ACP[acyl-carrier-protein] transferase (IPDCOATA), EC 2.3.1.180
   13-methyl-tetra-decanoyl-ACP + CoA <-> acyl carrier protein + fa3coa,Iso-C15:0 CoA Isopentadecanoyl-CoA  (cytoplasm)
   Genes: ERR1022289.contigs.RAST.CDS.316

10. 12-methyl-tridecanoyl-ACP[acyl-carrier-protein] transferase (ITDCOATA), EC 2.3.1.180
   12-methyl-tridecanoyl-ACP + CoA <-> acyl carrier protein + fa1coa,Iso-C14:0 CoA Isotetradecanoyl-CoA  (cytoplasm)
   Genes: ERR1022289.contigs.RAST.CDS.316

11. 3-methylbutanoyl-CoA[acyl-carrier-protein] transferase (IVCOATA), EC 2.3.1.180
   acyl carrier protein + Isovaleryl-CoA <-> 3-methylbutanoyl-ACP,isovaleryl-ACP + CoA  (cytoplasm)
   Genes: ERR1022289.contigs.RAST.CDS.316

12. hexadecanoyl-ACP[acyl-carrier-protein] transferase (PMTCOATA), EC 2.3.1.180
   CoA + Palmitoyl-ACP (n-C16:0ACP) <-> acyl carrier protein + Palmitoyl-CoA (n-C16:0CoA)  (cytoplasm)
   Genes: ERR1022289.contigs.RAST.CDS.316

13. stearyl-ACP[acyl-carrier-protein] transferase (STCOATA), EC 2.3.1.180
   CoA + Octadecanoyl-ACP (n-C18:0ACP) <-> acyl carrier protein + Stearoyl-CoA (n-C18:0CoA)  (cytoplasm)
   Genes: ERR1022289.contigs.RAST.CDS.316

14. tetradecanoyl-ACP[acyl-carrier-protein] transferase (TDCOATA), EC 2.3.1.180
   CoA + Myristoyl-ACP (n-C14:0ACP) <-> acyl carrier protein + Tetradecanoyl-CoA (n-C14:0CoA)  (cytoplasm)
   Genes: ERR1022289.contigs.RAST.CDS.316

15. myristoyl-1-acylglycerol-3-phosphate O-acyltransferase (ACOAAGPAT140), EC 2.3.1.51
   1-tetradecanoyl-sn-glycerol 3-phosphate + Tetradecanoyl-CoA (n-C14:0CoA) -> CoA + 1,2-ditetradecanoyl-sn-glycerol 3-phosphate  (cytoplasm)
   Genes: ERR1022289.contigs.RAST.CDS.1505

16. CDP-diacylglycerol synthetase (n-C14:0) (DASYN140), EC 2.7.7.41
   CTP + H+ + 1,2-ditetradecanoyl-sn-glycerol 3-phosphate -> CDP-1,2-ditetradecanoylglycerol + Diphosphate  (cytoplasm)
   Genes: ERR1022289.contigs.RAST.CDS.1913

17. Phosphatidylglycerol synthase (n-C14:0) (PGSA140), EC 2.7.8.5
   CDP-1,2-ditetradecanoylglycerol + Glycerol 3-phosphate -> CMP + H+ + Phosphatidylglycerophosphate (ditetradecanoyl, n-C14:0)  (cytoplasm)
   Genes: ERR1022289.contigs.RAST.CDS.3426 or ERR1022289.contigs.RAST.CDS.2856

18. phosphatidylglycerol phosphate phosphatase (n-C14:0) (PGPP140), EC 3.1.3.27
   H2O + Phosphatidylglycerophosphate (ditetradecanoyl, n-C14:0) -> Phosphatidylglycerol (ditetradecanoyl, n-C14:0) + phosphate  (cytoplasm)
   Genes: ERR1022289.contigs.RAST.CDS.237

19. myristoyl-cardiolipin synthase (CLPNS140), EC 2.7.8.-
   2 Phosphatidylglycerol (ditetradecanoyl, n-C14:0) <-> cardiolipin (tetratetradecanoyl, n-C14:0) + Glycerol  (cytoplasm)
   Genes: ERR1022289.contigs.RAST.CDS.1716 or ERR1022289.contigs.RAST.CDS.632 or ERR1022289.contigs.RAST.CDS.640 or ERR1022289.contigs.RAST.CDS.61

20. palmitoyl-cardiolipin synthase (CLPNS160), EC 2.7.8.-
   2 Phosphatidylglycerol (dihexadecanoyl, n-C16:0) <-> cardiolipin (tetrahexadecanoyl, n-C16:0) + Glycerol  (cytoplasm)
   Genes: ERR1022289.contigs.RAST.CDS.632 or ERR1022289.contigs.RAST.CDS.640 or ERR1022289.contigs.RAST.CDS.1716 or ERR1022289.contigs.RAST.CDS.61

21. stearoyl-cardiolipin synthase (CLPNS180), EC 2.7.8.-
   2 Phosphatidylglycerol (dioctadecanoyl, n-C18:0) <-> cardiolipin (tetraoctadecanoyl, n-C18:0) + Glycerol  (cytoplasm)
   Genes: ERR1022289.contigs.RAST.CDS.61 or ERR1022289.contigs.RAST.CDS.632 or ERR1022289.contigs.RAST.CDS.640 or ERR1022289.contigs.RAST.CDS.1716

22. anteisopentadecanoyl-cardiolipin synthase (CLPNSAI15), EC 2.7.8.-
   2 Phosphatidylglycerol (12-methyl-tetradecanoyl, anteiso-C15) <-> cardiolipin (12-methyl-tetradecanoyl, anteiso-C15) + Glycerol  (cytoplasm)
   Genes: ERR1022289.contigs.RAST.CDS.61 or ERR1022289.contigs.RAST.CDS.1716 or ERR1022289.contigs.RAST.CDS.640 or ERR1022289.contigs.RAST.CDS.632

23. anteisoheptadecanoyl-cardiolipin synthase (CLPNSAI17), EC 2.7.8.-
   2 Phosphatidylglycerol (14-methyl-hexadecanoyl, anteiso-C17) <-> cardiolipin (14-methyl-hexadecanoyl, anteiso-C17) + Glycerol  (cytoplasm)
   Genes: ERR1022289.contigs.RAST.CDS.1716 or ERR1022289.contigs.RAST.CDS.632 or ERR1022289.contigs.RAST.CDS.640 or ERR1022289.contigs.RAST.CDS.61

24. isotetradecanoyl-cardiolipin synthase (CLPNSI14), EC 2.7.8.-
   2 Phosphatidylglycerol (12-methyltridecanoyl, iso-C14) <-> cardiolipin (12-methyl-tridecanoyl, iso-C14) + Glycerol  (cytoplasm)
   Genes: ERR1022289.contigs.RAST.CDS.632 or ERR1022289.contigs.RAST.CDS.640 or ERR1022289.contigs.RAST.CDS.1716 or ERR1022289.contigs.RAST.CDS.61

25. isopentadecanoyl-cardiolipin synthase (CLPNSI15), EC 2.7.8.-
   2 Phosphatidylglycerol (13-methyltetradecanoyl, iso-C15) <-> cardiolipin (13-methyl-tetradecanoyl, iso-C15) + Glycerol  (cytoplasm)
   Genes: ERR1022289.contigs.RAST.CDS.1716 or ERR1022289.contigs.RAST.CDS.640 or ERR1022289.contigs.RAST.CDS.632 or ERR1022289.contigs.RAST.CDS.61

26. isohexadecanoyl-cardiolipin synthase (CLPNSI16), EC 2.7.8.-
   2 Phosphatidylglycerol (14-methylpentadecanoyl, iso-C16) <-> cardiolipin (14-methyl-pentadecanoyl, iso-C16) + Glycerol  (cytoplasm)
   Genes: ERR1022289.contigs.RAST.CDS.61 or ERR1022289.contigs.RAST.CDS.632 or ERR1022289.contigs.RAST.CDS.640 or ERR1022289.contigs.RAST.CDS.1716

27. isoheptadecanoyl-cardiolipin synthase (CLPNSI17), EC 2.7.8.-
   2 Phosphatidylglycerol (15-methyl-hexadecanoyl, iso-C17) <-> cardiolipin (15-methyl-hexadecanoyl, iso-C17) + Glycerol  (cytoplasm)
   Genes: ERR1022289.contigs.RAST.CDS.61 or ERR1022289.contigs.RAST.CDS.632 or ERR1022289.contigs.RAST.CDS.640 or ERR1022289.contigs.RAST.CDS.1716

28. Glycerol Kinase (GLYK), EC 2.7.1.30
   ATP + Glycerol -> ADP + Glycerol 3-phosphate + H+  (cytoplasm)
   Genes: ERR1022289.contigs.RAST.CDS.1832

29. glycerol-3-phosphate acyltransferase (C12:0) (G3PAT120), EC 2.3.1.15
   Dodecanoyl-ACP (n-C12:0ACP) + Glycerol 3-phosphate -> 1-acyl-sn-glycerol 3-phosphate(2-) + acyl carrier protein  (cytoplasm)
   Genes: (ERR1022289.contigs.RAST.CDS.3877 or ERR1022289.contigs.RAST.CDS.3839) and ERR1022289.contigs.RAST.CDS.3868

30. 1-tetradecanoyl-sn-glycerol 3-phosphate O-acyltransferase (n-C12:0) (AGPAT120), EC 2.3.1.51
   1-acyl-sn-glycerol 3-phosphate(2-) + Dodecanoyl-ACP (n-C12:0ACP) -> acyl carrier protein + 1,2-didodecanoyl-sn-glycerol 3-phosphate  (cytoplasm)
   Genes: ERR1022289.contigs.RAST.CDS.1505

31. CDP-diacylglycerol synthetase (n-C12:0) (DASYN120), EC 2.7.7.41
   CTP + H+ + 1,2-didodecanoyl-sn-glycerol 3-phosphate -> CDP-1,2-didodecanoylglycerol + Diphosphate  (cytoplasm)
   Genes: ERR1022289.contigs.RAST.CDS.1913

32. Phosphatidylglycerol synthase (n-C12:0) (PGSA120), EC 2.7.8.5
   CDP-1,2-didodecanoylglycerol + Glycerol 3-phosphate -> CMP + H+ + Phosphatidylglycerophosphate (didodecanoyl, n-C12:0)  (cytoplasm)
   Genes: ERR1022289.contigs.RAST.CDS.2856 or ERR1022289.contigs.RAST.CDS.3426

33. phosphatidylglycerol phosphate phosphatase (n-C14:0) (PGPP120), EC 3.1.3.27
   H2O + Phosphatidylglycerophosphate (didodecanoyl, n-C12:0) -> Phosphatidylglycerol (didodecanoyl, n-C12:0) + phosphate  (cytoplasm)
   Genes: ERR1022289.contigs.RAST.CDS.237

34. Phosphatidylserine syntase (n-C12:0) (PSSA120), EC 2.7.8.8
   CDP-1,2-didodecanoylglycerol + L-serine -> CMP + H+ + phosphatidylserine (didodecanoyl, n-C12:0)  (cytoplasm)
   Genes: ERR1022289.contigs.RAST.CDS.3859

35. Phosphatidylserine decarboxylase (n-C12:0) (PSD120), EC 4.1.1.65
   H+ + phosphatidylserine (didodecanoyl, n-C12:0) -> CO2 + phosphatidylethanolamine (didodecanoyl, n-C12:0)  (cytoplasm)
   Genes: ERR1022289.contigs.RAST.CDS.3858

36. Lysophospholipase L1 (2-acylglycerophosphotidate, n-C12:0) (LPLIPAL1A120), EC 3.1.1.5
   1-acyl-sn-glycerol 3-phosphate(2-) + H2O -> laurate + Glycerol 3-phosphate + H+  (cytoplasm)
   Genes: ERR1022289.contigs.RAST.CDS.598

37. glycerol-3-phosphate acyltransferase (C14:0) (G3PAT140), EC 2.3.1.15
   Glycerol 3-phosphate + Myristoyl-ACP (n-C14:0ACP) -> 1-tetradecanoyl-sn-glycerol 3-phosphate + acyl carrier protein  (cytoplasm)
   Genes: (ERR1022289.contigs.RAST.CDS.3839 or ERR1022289.contigs.RAST.CDS.3877) and ERR1022289.contigs.RAST.CDS.3868

38. 1-tetradecanoyl-sn-glycerol 3-phosphate O-acyltransferase (n-C14:0) (AGPAT140), EC 2.3.1.51
   1-tetradecanoyl-sn-glycerol 3-phosphate + Myristoyl-ACP (n-C14:0ACP) -> acyl carrier protein + 1,2-ditetradecanoyl-sn-glycerol 3-phosphate  (cytoplasm)
   Genes: ERR1022289.contigs.RAST.CDS.1505

39. Lysophospholipase L1 (2-acylglycerophosphotidate, n-C14:0) (LPLIPAL1A140), EC 3.1.1.5
   1-tetradecanoyl-sn-glycerol 3-phosphate + H2O -> Glycerol 3-phosphate + H+ + tetradecanoate (n-C14:0)  (cytoplasm)
   Genes: ERR1022289.contigs.RAST.CDS.598

40. glycerol-3-phosphate acyltransferase (C14:1) (G3PAT141), EC 2.3.1.15
   Glycerol 3-phosphate + cis-tetradec-7-enoyl-[acyl-carrier protein] (n-C14:1) -> 1-tetradec-7-enoyl-sn-glycerol 3-phosphate + acyl carrier protein  (cytoplasm)
   Genes: (ERR1022289.contigs.RAST.CDS.3877 or ERR1022289.contigs.RAST.CDS.3839) and ERR1022289.contigs.RAST.CDS.3868

41. 1-tetradec-7-enoyl-sn-glycerol 3-phosphate O-acyltransferase (n-C14:1) (AGPAT141), EC 2.3.1.51
   1-tetradec-7-enoyl-sn-glycerol 3-phosphate + cis-tetradec-7-enoyl-[acyl-carrier protein] (n-C14:1) -> acyl carrier protein + 1,2-ditetradec-7-enoyl-sn-glycerol 3-phosphate  (cytoplasm)
   Genes: ERR1022289.contigs.RAST.CDS.1505

42. CDP-diacylglycerol synthetase (n-C14:1) (DASYN141), EC 2.7.7.41
   CTP + H+ + 1,2-ditetradec-7-enoyl-sn-glycerol 3-phosphate -> CDP-1,2-ditetradec-7-enoylglycerol + Diphosphate  (cytoplasm)
   Genes: ERR1022289.contigs.RAST.CDS.1913

43. Phosphatidylglycerol synthase (n-C14:1) (PGSA141), EC 2.7.8.5
   CDP-1,2-ditetradec-7-enoylglycerol + Glycerol 3-phosphate -> CMP + H+ + Phosphatidylglycerophosphate (ditetradec-7-enoyl, n-C14:1)  (cytoplasm)
   Genes: ERR1022289.contigs.RAST.CDS.2856 or ERR1022289.contigs.RAST.CDS.3426

44. phosphatidylglycerol phosphate phosphatase (n-C14:1) (PGPP141), EC 3.1.3.27
   H2O + Phosphatidylglycerophosphate (ditetradec-7-enoyl, n-C14:1) -> Phosphatidylglycerol (ditetradec-7-enoyl, n-C14:1) + phosphate  (cytoplasm)
   Genes: ERR1022289.contigs.RAST.CDS.237

45. Phosphatidylserine syntase (n-C14:1) (PSSA141), EC 2.7.8.8
   CDP-1,2-ditetradec-7-enoylglycerol + L-serine -> CMP + H+ + phosphatidylserine (ditetradec-7-enoyl, n-C14:1)  (cytoplasm)
   Genes: ERR1022289.contigs.RAST.CDS.3859

46. Phosphatidylserine decarboxylase (n-C14:1) (PSD141), EC 4.1.1.65
   H+ + phosphatidylserine (ditetradec-7-enoyl, n-C14:1) -> CO2 + phosphatidylethanolamine (ditetradec-7-enoyl, n-C14:1)  (cytoplasm)
   Genes: ERR1022289.contigs.RAST.CDS.3858

47. Lysophospholipase L1 (2-acylglycerophosphotidate, n-C14:1) (LPLIPAL1A141), EC 3.1.1.5
   1-tetradec-7-enoyl-sn-glycerol 3-phosphate + H2O -> Glycerol 3-phosphate + H+ + tetradecenoate (n-C14:1)  (cytoplasm)
   Genes: ERR1022289.contigs.RAST.CDS.598

48. glycerol-3-phosphate acyltransferase (C16:0) (G3PAT160), EC 2.3.1.15
   Glycerol 3-phosphate + Palmitoyl-ACP (n-C16:0ACP) -> 1-hexadecanoyl-sn-glycerol 3-phosphate + acyl carrier protein  (cytoplasm)
   Genes: ERR1022289.contigs.RAST.CDS.3868 and (ERR1022289.contigs.RAST.CDS.3877 or ERR1022289.contigs.RAST.CDS.3839)

49. palmitoyl-1-acylglycerol-3-phosphate O-acyltransferase (ACOAAGPAT160), EC 2.3.1.51
   1-hexadecanoyl-sn-glycerol 3-phosphate + Palmitoyl-CoA (n-C16:0CoA) -> CoA + 1,2-dihexadecanoyl-sn-glycerol 3-phosphate  (cytoplasm)
   Genes: ERR1022289.contigs.RAST.CDS.1505

50. CDP-diacylglycerol synthetase (n-C16:0) (DASYN160), EC 2.7.7.41
   CTP + H+ + 1,2-dihexadecanoyl-sn-glycerol 3-phosphate -> CDP-1,2-dihexadecanoylglycerol + Diphosphate  (cytoplasm)
   Genes: ERR1022289.contigs.RAST.CDS.1913

51. Phosphatidylglycerol synthase (n-C16:0) (PGSA160), EC 2.7.8.5
   CDP-1,2-dihexadecanoylglycerol + Glycerol 3-phosphate -> CMP + H+ + Phosphatidylglycerophosphate (dihexadecanoyl, n-C16:0)  (cytoplasm)
   Genes: ERR1022289.contigs.RAST.CDS.3426 or ERR1022289.contigs.RAST.CDS.2856

52. phosphatidylglycerol phosphate phosphatase (n-C16:0) (PGPP160), EC 3.1.3.27
   H2O + Phosphatidylglycerophosphate (dihexadecanoyl, n-C16:0) -> Phosphatidylglycerol (dihexadecanoyl, n-C16:0) + phosphate  (cytoplasm)
   Genes: ERR1022289.contigs.RAST.CDS.237

53. Phosphatidylserine syntase (n-C16:0) (PSSA160), EC 2.7.8.8
   CDP-1,2-dihexadecanoylglycerol + L-serine -> CMP + H+ + phosphatidylserine (dihexadecanoyl, n-C16:0)  (cytoplasm)
   Genes: ERR1022289.contigs.RAST.CDS.3859

54. Phosphatidylserine decarboxylase (n-C16:0) (PSD160), EC 4.1.1.65
   H+ + phosphatidylserine (dihexadecanoyl, n-C16:0) -> CO2 + phosphatidylethanolamine (dihexadecanoyl, n-C16:0)  (cytoplasm)
   Genes: ERR1022289.contigs.RAST.CDS.3858

55. 1-hexadecanoyl-sn-glycerol 3-phosphate O-acyltransferase (n-C16:0) (AGPAT160), EC 2.3.1.51
   1-hexadecanoyl-sn-glycerol 3-phosphate + Palmitoyl-ACP (n-C16:0ACP) -> acyl carrier protein + 1,2-dihexadecanoyl-sn-glycerol 3-phosphate  (cytoplasm)
   Genes: ERR1022289.contigs.RAST.CDS.1505

56. Lysophospholipase L1 (2-acylglycerophosphotidate, n-C16:0) (LPLIPAL1A160), EC 3.1.1.5
   1-hexadecanoyl-sn-glycerol 3-phosphate + H2O -> Glycerol 3-phosphate + H+ + Hexadecanoate (n-C16:0)  (cytoplasm)
   Genes: ERR1022289.contigs.RAST.CDS.598

57. glycerol-3-phosphate acyltransferase (C16:1) (G3PAT161), EC 2.3.1.15
   Glycerol 3-phosphate + cis-hexadec-9-enoyl-[acyl-carrier protein] (n-C16:1) -> 1-hexadec-9-enoyl-sn-glycerol 3-phosphate + acyl carrier protein  (cytoplasm)
   Genes: (ERR1022289.contigs.RAST.CDS.3877 or ERR1022289.contigs.RAST.CDS.3839) and ERR1022289.contigs.RAST.CDS.3868

58. 1-hexadec-7-enoyl-sn-glycerol 3-phosphate O-acyltransferase (n-C16:1) (AGPAT161), EC 2.3.1.51
   1-hexadec-9-enoyl-sn-glycerol 3-phosphate + cis-hexadec-9-enoyl-[acyl-carrier protein] (n-C16:1) -> acyl carrier protein + 1,2-dihexadec-9-enoyl-sn-glycerol 3-phosphate  (cytoplasm)
   Genes: ERR1022289.contigs.RAST.CDS.1505

59. CDP-diacylglycerol synthetase (n-C16:1) (DASYN161), EC 2.7.7.41
   CTP + H+ + 1,2-dihexadec-9-enoyl-sn-glycerol 3-phosphate -> CDP-1,2-dihexadec-9-enoylglycerol + Diphosphate  (cytoplasm)
   Genes: ERR1022289.contigs.RAST.CDS.1913

60. Phosphatidylglycerol synthase (n-C16:1) (PGSA161), EC 2.7.8.5
   CDP-1,2-dihexadec-9-enoylglycerol + Glycerol 3-phosphate -> CMP + H+ + Phosphatidylglycerophosphate (dihexadec-9-enoyl, n-C16:1)  (cytoplasm)
   Genes: ERR1022289.contigs.RAST.CDS.2856 or ERR1022289.contigs.RAST.CDS.3426

61. phosphatidylglycerol phosphate phosphatase (n-C16:1) (PGPP161), EC 3.1.3.27
   H2O + Phosphatidylglycerophosphate (dihexadec-9-enoyl, n-C16:1) -> Phosphatidylglycerol (dihexadec-9-enoyl, n-C16:1) + phosphate  (cytoplasm)
   Genes: ERR1022289.contigs.RAST.CDS.237

62. Phosphatidylserine syntase (n-C16:1) (PSSA161), EC 2.7.8.8
   CDP-1,2-dihexadec-9-enoylglycerol + L-serine -> CMP + H+ + phosphatidylserine (dihexadec-9-enoyl, n-C16:1)  (cytoplasm)
   Genes: ERR1022289.contigs.RAST.CDS.3859

63. Phosphatidylserine decarboxylase (n-C16:1) (PSD161), EC 4.1.1.65
   H+ + phosphatidylserine (dihexadec-9-enoyl, n-C16:1) -> CO2 + phosphatidylethanolamine (dihexadec-9enoyl, n-C16:1)  (cytoplasm)
   Genes: ERR1022289.contigs.RAST.CDS.3858

64. Lysophospholipase L1 (2-acylglycerophosphotidate, n-C16:1) (LPLIPAL1A161), EC 3.1.1.5
   1-hexadec-9-enoyl-sn-glycerol 3-phosphate + H2O -> Glycerol 3-phosphate + H+ + Hexadecenoate (n-C16:1)  (cytoplasm)
   Genes: ERR1022289.contigs.RAST.CDS.598

65. glycerol-3-phosphate acyltransferase (C18:0) (G3PAT180), EC 2.3.1.15
   Glycerol 3-phosphate + Octadecanoyl-ACP (n-C18:0ACP) -> 1-octadecanoyl-sn-glycerol 3-phosphate + acyl carrier protein  (cytoplasm)
   Genes: ERR1022289.contigs.RAST.CDS.3868 and (ERR1022289.contigs.RAST.CDS.3877 or ERR1022289.contigs.RAST.CDS.3839)

66. stearoyl-1-acylglycerol-3-phosphate O-acyltransferase (ACOAAGPAT180), EC 2.3.1.51
   1-octadecanoyl-sn-glycerol 3-phosphate + Stearoyl-CoA (n-C18:0CoA) -> CoA + 1,2-dioctadecanoyl-sn-glycerol 3-phosphate  (cytoplasm)
   Genes: ERR1022289.contigs.RAST.CDS.1505

67. CDP-diacylglycerol synthetase (n-C18:0) (DASYN180), EC 2.7.7.41
   CTP + H+ + 1,2-dioctadecanoyl-sn-glycerol 3-phosphate -> CDP-1,2-dioctadecanoylglycerol + Diphosphate  (cytoplasm)
   Genes: ERR1022289.contigs.RAST.CDS.1913

68. Phosphatidylglycerol synthase (n-C18:0) (PGSA180), EC 2.7.8.5
   CDP-1,2-dioctadecanoylglycerol + Glycerol 3-phosphate -> CMP + H+ + Phosphatidylglycerophosphate (dioctadecanoyl, n-C18:0)  (cytoplasm)
   Genes: ERR1022289.contigs.RAST.CDS.3426 or ERR1022289.contigs.RAST.CDS.2856

69. phosphatidylglycerol phosphate phosphatase (n-C18:0) (PGPP180), EC 3.1.3.27
   H2O + Phosphatidylglycerophosphate (dioctadecanoyl, n-C18:0) -> Phosphatidylglycerol (dioctadecanoyl, n-C18:0) + phosphate  (cytoplasm)
   Genes: ERR1022289.contigs.RAST.CDS.237

70. Phosphatidylserine syntase (n-C18:0) (PSSA180), EC 2.7.8.8
   CDP-1,2-dioctadecanoylglycerol + L-serine -> CMP + H+ + phosphatidylserine (dioctadecanoyl, n-C18:0)  (cytoplasm)
   Genes: ERR1022289.contigs.RAST.CDS.3859

71. Phosphatidylserine decarboxylase (n-C18:0) (PSD180), EC 4.1.1.65
   H+ + phosphatidylserine (dioctadecanoyl, n-C18:0) -> CO2 + phosphatidylethanolamine (dioctadecanoyl, n-C18:0)  (cytoplasm)
   Genes: ERR1022289.contigs.RAST.CDS.3858

72. 1-octadecanoyl-sn-glycerol 3-phosphate O-acyltransferase (n-C18:0) (AGPAT180), EC 2.3.1.51
   1-octadecanoyl-sn-glycerol 3-phosphate + Octadecanoyl-ACP (n-C18:0ACP) -> acyl carrier protein + 1,2-dioctadecanoyl-sn-glycerol 3-phosphate  (cytoplasm)
   Genes: ERR1022289.contigs.RAST.CDS.1505

73. Lysophospholipase L1 (2-acylglycerophosphotidate, n-C18:0) (LPLIPAL1A180), EC 3.1.1.5
   1-octadecanoyl-sn-glycerol 3-phosphate + H2O -> Glycerol 3-phosphate + H+ + octadecanoate (n-C18:0)  (cytoplasm)
   Genes: ERR1022289.contigs.RAST.CDS.598

74. glycerol-3-phosphate acyltransferase (C18:1) (G3PAT181), EC 2.3.1.15
   Glycerol 3-phosphate + cis-octadec-11-enoyl-[acyl-carrier protein] (n-C18:1) -> 1-octadec-11-enoyl-sn-glycerol 3-phosphate + acyl carrier protein  (cytoplasm)
   Genes: (ERR1022289.contigs.RAST.CDS.3839 or ERR1022289.contigs.RAST.CDS.3877) and ERR1022289.contigs.RAST.CDS.3868

75. 1-octadec-7-enoyl-sn-glycerol 3-phosphate O-acyltransferase (n-C18:1) (AGPAT181), EC 2.3.1.51
   1-octadec-11-enoyl-sn-glycerol 3-phosphate + cis-octadec-11-enoyl-[acyl-carrier protein] (n-C18:1) -> acyl carrier protein + 1,2-dioctadec-11-enoyl-sn-glycerol 3-phosphate  (cytoplasm)
   Genes: ERR1022289.contigs.RAST.CDS.1505

76. CDP-diacylglycerol synthetase (n-C18:1) (DASYN181), EC 2.7.7.41
   CTP + H+ + 1,2-dioctadec-11-enoyl-sn-glycerol 3-phosphate -> CDP-1,2-dioctadec-11-enoylglycerol + Diphosphate  (cytoplasm)
   Genes: ERR1022289.contigs.RAST.CDS.1913

77. Phosphatidylglycerol synthase (n-C18:1) (PGSA181), EC 2.7.8.5
   CDP-1,2-dioctadec-11-enoylglycerol + Glycerol 3-phosphate -> CMP + H+ + Phosphatidylglycerophosphate (dioctadec-11-enoyl, n-C18:1)  (cytoplasm)
   Genes: ERR1022289.contigs.RAST.CDS.2856 or ERR1022289.contigs.RAST.CDS.3426

78. phosphatidylglycerol phosphate phosphatase (n-C18:1) (PGPP181), EC 3.1.3.27
   H2O + Phosphatidylglycerophosphate (dioctadec-11-enoyl, n-C18:1) -> Phosphatidylglycerol (dioctadec-11-enoyl, n-C18:1) + phosphate  (cytoplasm)
   Genes: ERR1022289.contigs.RAST.CDS.237

79. Phosphatidylserine syntase (n-C18:1) (PSSA181), EC 2.7.8.8
   CDP-1,2-dioctadec-11-enoylglycerol + L-serine -> CMP + H+ + phosphatidylserine (dioctadec-11-enoyl, n-C18:1)  (cytoplasm)
   Genes: ERR1022289.contigs.RAST.CDS.3859

80. Phosphatidylserine decarboxylase (n-C18:1) (PSD181), EC 4.1.1.65
   H+ + phosphatidylserine (dioctadec-11-enoyl, n-C18:1) -> CO2 + phosphatidylethanolamine (dioctadec-11-enoyl, n-C18:1)  (cytoplasm)
   Genes: ERR1022289.contigs.RAST.CDS.3858

81. Lysophospholipase L1 (2-acylglycerophosphotidate, n-C18:1) (LPLIPAL1A181), EC 3.1.1.5
   1-octadec-11-enoyl-sn-glycerol 3-phosphate + H2O -> Glycerol 3-phosphate + H+ + octadecenoate (n-C18:1)  (cytoplasm)
   Genes: ERR1022289.contigs.RAST.CDS.598

82. anteisopentadecanoyl-glycerol-3-phosphate O-acyltransferase (G3PATAI15), EC 2.3.1.15
   fa4coa,Anteiso-C15:0 CoA Anteisopentadecanoyl-CoA + Glycerol 3-phosphate + H+ -> 1-anteisopentadecanoyl-sn-glycerol 3-phosphate (12-methyl-tetradecanoyl, anteiso-C15) + CoA  (cytoplasm)
   Genes: ERR1022289.contigs.RAST.CDS.3868 and (ERR1022289.contigs.RAST.CDS.3877 or ERR1022289.contigs.RAST.CDS.3839)

83. anteisopentadecanoyl-1-acylglycerol-3-phosphate O-acyltransferase (ACOAAGPATAI15), EC 2.3.1.51
   1-anteisopentadecanoyl-sn-glycerol 3-phosphate (12-methyl-tetradecanoyl, anteiso-C15) + fa4coa,Anteiso-C15:0 CoA Anteisopentadecanoyl-CoA -> CoA + H+ + 1,2-dianteisopentadecanoyl-sn-glycerol 3-phosphate (12-methyl-tetradecanoyl, anteiso-C15)  (cytoplasm)
   Genes: ERR1022289.contigs.RAST.CDS.1505

84. anteisopentadecanoyl-phosphatidate cytidylyltransferase (DASYNAI15), EC 2.7.7.41
   CTP + H+ + 1,2-dianteisopentadecanoyl-sn-glycerol 3-phosphate (12-methyl-tetradecanoyl, anteiso-C15) -> CDP-1,2-dianteisopentadecanoylglycerol (12-methyl-tetradecanoyl, anteiso-C15) + Diphosphate  (cytoplasm)
   Genes: ERR1022289.contigs.RAST.CDS.1913

85. anteisopentadecanoyl-CDPdiacylglycerolsn-glycerol-3-phosphate 3-phosphatidyltransferase (PGSAAI15), EC 2.7.8.5
   CDP-1,2-dianteisopentadecanoylglycerol (12-methyl-tetradecanoyl, anteiso-C15) + Glycerol 3-phosphate -> CMP + H+ + Phosphatidylglycerophosphate (12-methyl-tetradecanoyl, anteiso-C15)  (cytoplasm)
   Genes: ERR1022289.contigs.RAST.CDS.2856 or ERR1022289.contigs.RAST.CDS.3426

86. anteisopentadecanoyl-Phosphatidylglycerophosphate phosphohydrolase (PGPPAI15), EC 3.1.3.27
   H2O + Phosphatidylglycerophosphate (12-methyl-tetradecanoyl, anteiso-C15) -> Phosphatidylglycerol (12-methyl-tetradecanoyl, anteiso-C15) + phosphate  (cytoplasm)
   Genes: ERR1022289.contigs.RAST.CDS.237

87. anteisopentadecanoyl-CDPdiacylglycerol-serine O-phosphatidyltransferase (PSSAAI15), EC 2.7.8.8
   CDP-1,2-dianteisopentadecanoylglycerol (12-methyl-tetradecanoyl, anteiso-C15) + L-serine -> CMP + H+ + Phosphatidylserine (12-methyl-tetradecanoyl, anteiso-C15)  (cytoplasm)
   Genes: ERR1022289.contigs.RAST.CDS.3859